A KEGG organism pathway
Organism: Brevibacterium flavum (Prokaryotes > Bacteria > Actinomycetota > Corynebacterium)
Genes are placed on KEGG's reference pathway by orthology. The organism may not use every step.

## Genes
  C628_04855: 5-formyltetrahydrofolate cyclo-ligase [K01934; EC 6.3.3.2]
  C628_04665: hypothetical protein [K00287; EC 1.5.1.3]
  glyA (C628_05445): serine hydroxymethyltransferase [K00600; EC 2.1.2.1]
  thyA (C628_04670): thymidylate synthase [K00560; EC 2.1.1.45]
  C628_08270: methionine synthase I cobalamin-binding subunit [K00548; EC 2.1.1.13]

The pathway described above: Folate transport and metabolism - Brevibacterium flavum
KEGG pathway bfv04981
Class: Organismal Systems > Digestive system
